Organism: Candidatus Providencia siddallii. Proteins placed by automatic annotation (unreviewed entries).

Sub-pathway: glycine from L-serine
Step 1 of 1: glycine hydroxymethyltransferase (EC 2.1.2.1). Genes: glyA (SOFFGTOCOR_0628, A0A0M6W9F8)
  (6R)-5,10-methylene-5,6,7,8-tetrahydrofolate + glycine + H2O = (6S)-5,6,7,8-tetrahydrofolate + L-serine [RHEA:15481]

Pathway: glycine biosynthesis (amino-acid biosynthesis) in Candidatus Providencia siddallii.
